Histidine metabolism - Rhodovulum sulfidophilum
KEGG pathway rsu00340
Organism: Rhodovulum sulfidophilum (Prokaryotes > Bacteria > Alphaproteobacteria > Rhodovulum)
Derived from the reference map by orthology, which does not show that the pathway is active here.
Class: Metabolism > Amino acid metabolism

Histidine biosynthesis, PRPP => histidine (module M00026, complete in this genome):
Step 1: 5-Phospho-alpha-D-ribose 1-diphosphate <=> 1-(5-Phospho-D-ribosyl)-ATP. 1-(5-Phospho-D-ribosyl)-ATP + Diphosphate <=> ATP + 5-Phospho-alpha-D-ribose 1-diphosphate (R01071, EC 2.4.2.17). Catalysed by ATP phosphoribosyltransferase: hisG (NHU_00797); ATP phosphoribosyltransferase regulatory subunit: hisZ (NHU_00796).
Step 2: 1-(5-Phospho-D-ribosyl)-ATP => Phosphoribosyl-AMP. 1-(5-Phospho-D-ribosyl)-ATP + H2O <=> Phosphoribosyl-AMP + Diphosphate (R04035, EC 3.6.1.31). Catalysed by phosphoribosyl-ATP pyrophosphohydrolase: hisE (NHU_01298).
Step 3: Phosphoribosyl-AMP => 5-(5-Phospho-D-ribosylaminoformimino)-1-(5-phosphoribosyl)-imidazole-4-carboxamide. Phosphoribosyl-AMP + H2O <=> 5-(5-Phospho-D-ribosylaminoformimino)-1-(5-phosphoribosyl)-imidazole-4-carboxamide (R04037, EC 3.5.4.19). Catalysed by phosphoribosyl-AMP cyclohydrolase: NHU_02067.
Step 4: 5-(5-Phospho-D-ribosylaminoformimino)-1-(5-phosphoribosyl)-imidazole-4-carboxamide <=> N-(5'-Phospho-D-1'-ribulosylformimino)-5-amino-1-(5''-phospho-D-ribosyl)-4-imidazolecarboxamide (R04640, EC 5.3.1.16). Catalysed by phosphoribosylformimino-5-aminoimidazole carboxamide ribotide isomerase: hisA (NHU_01296).
Step 5: N-(5'-Phospho-D-1'-ribulosylformimino)-5-amino-1-(5''-phospho-D-ribosyl)-4-imidazolecarboxamide => D-erythro-1-(Imidazol-4-yl)glycerol 3-phosphate. N-(5'-Phospho-D-1'-ribulosylformimino)-5-amino-1-(5''-phospho-D-ribosyl)-4-imidazolecarboxamide + L-Glutamine <=> D-erythro-1-(Imidazol-4-yl)glycerol 3-phosphate + 1-(5'-Phosphoribosyl)-5-amino-4-imidazolecarboxamide + L-Glutamate (R04558, EC 4.3.2.10). Catalysed by imidazole glycerol-phosphate synthase subunit HisF: hisF (NHU_01297); imidazole glycerol-phosphate synthase subunit HisH: hisH (NHU_02338).
Step 6: D-erythro-1-(Imidazol-4-yl)glycerol 3-phosphate => 3-(Imidazol-4-yl)-2-oxopropyl phosphate. D-erythro-1-(Imidazol-4-yl)glycerol 3-phosphate <=> 3-(Imidazol-4-yl)-2-oxopropyl phosphate + H2O (R03457, EC 4.2.1.19). Catalysed by imidazoleglycerol-phosphate dehydratase: hisB (NHU_02337).
Step 7: 3-(Imidazol-4-yl)-2-oxopropyl phosphate <=> L-Histidinol phosphate. L-Histidinol phosphate + 2-Oxoglutarate <=> 3-(Imidazol-4-yl)-2-oxopropyl phosphate + L-Glutamate (R03243, EC 2.6.1.9). Catalysed by histidinol-phosphate aminotransferase: NHU_00397, NHU_03170.
Step 8: L-Histidinol phosphate => L-Histidinol. L-Histidinol phosphate + H2O <=> L-Histidinol + Orthophosphate (R03013, EC 3.1.3.15). Catalysed by histidinol-phosphatase: NHU_03960.
Step 9: L-Histidinol => L-Histidinal. L-Histidinol + NAD+ <=> L-Histidinal + NADH + H+ (R03012, EC 1.1.1.23). Catalysed by histidinol dehydrogenase: hisD (NHU_04147).
Step 10: L-Histidinal => L-Histidine. L-Histidinal + H2O + NAD+ <=> L-Histidine + NADH + H+ (R01163, EC 1.1.1.23). Catalysed by histidinol dehydrogenase: hisD.

Histidine degradation, histidine => N-formiminoglutamate => glutamate (module M00045, complete in this genome):
Step 1: L-Histidine => Urocanate. L-Histidine <=> Urocanate + Ammonia (R01168, EC 4.3.1.3). Catalysed by histidine ammonia-lyase: hutH (NHU_01258).
Step 2: Urocanate => 4-Imidazolone-5-propanoate. 4-Imidazolone-5-propanoate <=> Urocanate + H2O (R02914, EC 4.2.1.49). Catalysed by urocanate hydratase: hutU (NHU_01254).
Step 3: 4-Imidazolone-5-propanoate => N-Formimino-L-glutamate. 4-Imidazolone-5-propanoate + H2O <=> N-Formimino-L-glutamate (R02288, EC 3.5.2.7). Catalysed by imidazolonepropionase: hutI (NHU_01259).
Step 4: N-Formimino-L-glutamate => N-Formyl-L-glutamate. N-Formimino-L-glutamate + H2O <=> N-Formyl-L-glutamate + Ammonia (R02286, EC 3.5.3.13). Catalysed by formimidoylglutamate deiminase: hutF (NHU_01260).
Step 5: N-Formyl-L-glutamate => L-Glutamate. N-Formyl-L-glutamate + H2O <=> Formate + L-Glutamate (R00525, EC 3.5.1.68). Catalysed by N-formylglutamate deformylase: hutG (NHU_01257).

Further reactions:
  L-Glutamate + L-Cysteine => gamma-L-Glutamyl-L-cysteine. ATP + L-Glutamate + L-Cysteine <=> ADP + Orthophosphate + gamma-L-Glutamyl-L-cysteine (R00894, EC 6.3.2.2). Catalysed by glutamate---cysteine ligase: NHU_01028.
  Imidazole-4-acetaldehyde => Imidazole-4-acetate. Imidazole-4-acetaldehyde + NAD+ + H2O <=> Imidazole-4-acetate + NADH + H+ (R04065, EC 1.2.1.3). Catalysed by aldehyde dehydrogenase (NAD+): NHU_00616, NHU_01525, NHU_03367, NHU_03378.

Modules complete in this genome:
  Histidine biosynthesis, PRPP => histidine (M00026)
  Histidine degradation, histidine => N-formiminoglutamate => glutamate (M00045)
